Oxidative phosphorylation in Marinobacter salinus

Class: Energy metabolism. Proteins placed by automatic annotation (unreviewed entries).

Member: cytochrome-c oxidase (EC 7.1.1.9). Genes: BKP64_03870 (A0A1D9GIR4), BKP64_14990 (A0A1D9GP44)
  4 Fe(II)-[cytochrome c] + O2 + 8 H(+)(in) = 4 Fe(III)-[cytochrome c] + 2 H2O + 4 H(+)(out) [RHEA:11436]
Other members. Genes: BKP64_03855 (A0A1D9GIB8)
